Organism: Beggiatoa alba B18LD. Proteins placed by automatic annotation (unreviewed entries).

Member: 4-hydroxybenzoate polyprenyltransferase (EC 2.5.1.39). Genes: ubiA (BegalDRAFT_1199, I3CEQ8)
  all-trans-octaprenyl diphosphate + 4-hydroxybenzoate = 4-hydroxy-3-(all-trans-octaprenyl)benzoate + diphosphate [RHEA:27782]
Member: 2-methoxy-6-polyprenyl-1,4-benzoquinol methylase (EC 2.1.1.201); demethylmenaquinone methyltransferase (EC 2.1.1.163). Genes: ubiE (BegalDRAFT_0827, I3CDP5)
  a 2-methoxy-6-(all-trans-polyprenyl)benzene-1,4-diol + S-adenosyl-L-methionine = a 5-methoxy-2-methyl-3-(all-trans-polyprenyl)benzene-1,4-diol + S-adenosyl-L-homocysteine + H(+) [RHEA:28286]
  a 2-demethylmenaquinol + S-adenosyl-L-methionine = a menaquinol + S-adenosyl-L-homocysteine + H(+) [RHEA:42640]
Member: 4-hydroxy-3-polyprenylbenzoate decarboxylase (EC 4.1.1.98). Genes: ubiD (BegalDRAFT_3234, I3CKB2)
  a 4-hydroxy-3-(all-trans-polyprenyl)benzoate + H(+) = a 2-(all-trans-polyprenyl)phenol + CO2 [RHEA:41680]
Member: 3-demethylubiquinol 3-O-methyltransferase (EC 2.1.1.64); 2-polyprenyl-6-hydroxyphenol methylase (EC 2.1.1.222). Genes: ubiG (BegalDRAFT_2334, I3CHU5)
  a 3-demethylubiquinol + S-adenosyl-L-methionine = a ubiquinol + S-adenosyl-L-homocysteine + H(+) [RHEA:44380]
  a 3-(all-trans-polyprenyl)benzene-1,2-diol + S-adenosyl-L-methionine = a 2-methoxy-6-(all-trans-polyprenyl)phenol + S-adenosyl-L-homocysteine + H(+) [RHEA:31411]
Member: 3-demethoxyubiquinol 3-hydroxylase (EC 1.14.99.60). Genes: coq7 (BegalDRAFT_1558, I3CFP6)
  a 5-methoxy-2-methyl-3-(all-trans-polyprenyl)benzene-1,4-diol + AH2 + O2 = a 3-demethylubiquinol + A + H2O [RHEA:50908]
Other members. Genes: ubiJ (BegalDRAFT_0828, I3CDP6), ubiB (BegalDRAFT_0829, I3CDP7), BegalDRAFT_0968 (I3CE30), ubiK (BegalDRAFT_2666, I3CIR4), BegalDRAFT_2749 (I3CIZ1)

Pathway: ubiquinone biosynthesis (cofactor biosynthesis) in Beggiatoa alba B18LD.
